A KEGG organism pathway
Organism: Cavia porcellus (domestic guinea pig) (Eukaryotes > Animals > Mammals > Rodents)
Derived from the reference map by orthology, which does not show that the pathway is active here.

Interactions and regulation (reference wiring, genes placed by orthology):
* Tlr4 indirectly activates Ticam1.
* Ticam1 indirectly induces expression of Ifnb1/100733284 [IFNB]/100734449 [IFNB], Ccl5 and Ccl2/106027640 [CCL2].
* Ifng activates Ifngr1/Ifngr2.
* Ifngr1/Ifngr2 indirectly activates Nos2.
* Tnf activates Tnfrsf1a.
* Tnfrsf1a indirectly activates Nos2.
* The complex of Tlr6 + Tlr2 activates Myd88.
* Myd88 activates Irak1/Irak4.
* Myd88 indirectly activates Nos2.
* Irak1/Irak4 activates Traf6.
* Traf6 indirectly activates Map2k4 and Ikbkg/Chuk/Ikbkb.
* Traf6 indirectly activates Mapk1/Mapk3 and Mapk14/Mapk11/Mapk13 by phosphorylation.
* Map2k4 activates Mapk9/Mapk10/Mapk8 by phosphorylation.
* Mapk9/Mapk10/Mapk8 activates Fos/Jun by phosphorylation.
* Fos/Jun induces expression of Ifnb1/100733284 [IFNB]/100734449 [IFNB], Ccl5, Ccl2/106027640 [CCL2], Tnf, Il12a/Il12b, Il6, Cxcl8 and 100734903 [CCL3]/100735187 [CCL3].
* Mapk14/Mapk11/Mapk13 activates Fos/Jun.
* Mapk14/Mapk11/Mapk13 indirectly activates Ppp2r1b group (Ppp2r1b, Ppp2r1a, Ppp2r2b, Ppp2r2c, Ppp2r2d, Ppp2r2a, Ppp2cb, Ppp2ca).
* Ppp2r1b group inhibits Irak1/Irak4 by dephosphorylation.
* Mapk1/Mapk3 activates Fos/Jun.
* Ikbkg/Chuk/Ikbkb phosphorylates Nfkbia.
* Nfkbia dissociates from Nfkb1/Rela.
* Nfkb1/Rela activates Ppp2r1b group.
* Nfkb1/Rela induces expression of Il1b.
* 100724130 [TLR9] activates Myd88.
* Calr/100728485 [CALR] inhibits C1qa/C1qb/C1qc.
* Il10 indirectly inhibits Nos2.
* Tgfb1/Tgfb2/Tgfb3 indirectly inhibits Nos2.
* Ace group (Ace, 100712658 [ACE], 100714182 [ACE], 100733866 [ACE], 100735910 [ACE]) inhibits Kng1.
* Kng1 activates Bdkrb2.
* Bdkrb2 activates Gnaq group (Gnaq, Gna11, Gna14, Gna15, 100732697 [GNA15]).
* Gnaq group indirectly activates Plcb2 group (Plcb2, Plcb3, Plcb4, Plcb1).
* Gnai1 group (Gnai1, Gnai2, Gnai3, Gnao1) indirectly activates Plcb2 group.
* Gnal/100732158 [GNAS]/100732436 [GNAS] indirectly activates Adcy1.
* Pik3r1 group (Pik3r1, Pik3r2, Pik3r3, Pik3cd, Pik3cb, Pik3ca) activates Akt1/Akt2/Akt3 via Phosphatidylinositol-3,4,5-trisphosphate.
* Faslg activates Fas.
* Fas activates Fadd.
* Fadd activates Casp8.
* Fadd binds Cflar.
* Cflar inhibits Casp8.
* Tnfrsf1a indirectly activates Fadd.
* The complex of Tgfbr1 + Tgfbr2 activates Smad2 by phosphorylation.
* Smad2 induces expression of Serpine1.
* Fas indirectly activates Casp8.
* Casp8 indirectly activates Nfkbia.
* Nfkb1/Rela induces expression of Il2.
* Cd3d group (Cd3d, Cd3e, Cd3g, Cd247) indirectly activates Casp8.

Genes:
* Pik3cd (100720622): phosphatidylinositol 4,5-bisphosphate 3-kinase catalytic subunit delta isoform isoform X1 [K00922; EC 2.7.1.153]
* Pik3cb (100727986): phosphatidylinositol 4,5-bisphosphate 3-kinase catalytic subunit beta isoform [K00922; EC 2.7.1.153]
* Pik3ca (100735084): LOW QUALITY PROTEIN: phosphatidylinositol 4,5-bisphosphate 3-kinase catalytic subunit alpha isoform [K00922; EC 2.7.1.153]
* 100712658: angiotensin-converting enzyme-like protein Ace3 [K01283; EC 3.4.15.1]
* 100714182: angiotensin-converting enzyme-like protein Ace3 [K01283; EC 3.4.15.1]
* Ace (100715217): LOW QUALITY PROTEIN: angiotensin-converting enzyme [K01283; EC 3.4.15.1]
* 100733866: LOW QUALITY PROTEIN: uncharacterized protein LOC100733866 [K01283; EC 3.4.15.1]
* 100735910: angiotensin-converting enzyme-like protein Ace3 [K01283; EC 3.4.15.1]
* Fadd (100730628): FAS-associated death domain protein [K02373]
* Nfkb1 (100730075): nuclear factor NF-kappa-B p105 subunit isoform X1 [K02580]
* Pik3r1 (100730242): LOW QUALITY PROTEIN: phosphatidylinositol 3-kinase regulatory subunit alpha [K02649]
* Pik3r2 (100734044): phosphatidylinositol 3-kinase regulatory subunit beta [K02649]
* Pik3r3 (100734206): phosphatidylinositol 3-kinase regulatory subunit gamma isoform X1 [K02649]
* Tnf (100135630): tumor necrosis factor [K03156]
* Tnfrsf1a (100713890): tumor necrosis factor receptor superfamily member 1A isoform X3 [K03158]
* Traf6 (100724447): TNF receptor-associated factor 6 [K03175; EC 2.3.2.27]
* Ppp2r1b (100713478): serine/threonine-protein phosphatase 2A 65 kDa regulatory subunit A beta isoform isoform X1 [K03456]
* Ppp2r1a (100734047): LOW QUALITY PROTEIN: serine/threonine-protein phosphatase 2A 65 kDa regulatory subunit A alpha isoform-like [K03456]
* Kng1 (100735583): kininogen-1 isoform X2 [K03898]
* Bdkrb2 (100135486): B2 bradykinin receptor [K03916]
* Serpine1 (100725387): plasminogen activator inhibitor 1 [K03982]
* C1qa (100724576): complement C1q subcomponent subunit A [K03986]
* C1qb (100715803): complement C1q subcomponent subunit B [K03987]
* C1qc (100716082): complement C1q subcomponent subunit C isoform X1 [K03988]
* C3 (100135462): complement C3 preproprotein [K03990]
* Ppp2r2b (100716856): serine/threonine-protein phosphatase 2A 55 kDa regulatory subunit B beta isoform [K04354]
* Ppp2r2c (100730883): protein phosphatase 2, regulatory subunit B, gamma [K04354]
* Ppp2r2d (100731252): serine/threonine-protein phosphatase 2A 55 kDa regulatory subunit B delta isoform [K04354]
* Ppp2r2a (100733570): serine/threonine-protein phosphatase 2A 55 kDa regulatory subunit B alpha isoform [K04354]
* Mapk1 (100715180): mitogen-activated protein kinase 1 [K04371; EC 2.7.11.24]
* Mapk3 (100725692): mitogen-activated protein kinase 3 [K04371; EC 2.7.11.24]
* Fos (100713572): proto-oncogene c-Fos [K04379]
* Ppp2cb (100720727): LOW QUALITY PROTEIN: serine/threonine-protein phosphatase 2A catalytic subunit beta isoform [K04382; EC 3.1.3.16]
* Ppp2ca (100724172): serine/threonine-protein phosphatase 2A catalytic subunit alpha isoform isoform X1 [K04382; EC 3.1.3.16]
* Tgfbr2 (100718284): TGF-beta receptor type-2 isoform X3 [K04388; EC 2.7.11.30]
* Faslg (100714139): tumor necrosis factor ligand superfamily member 6 isoform X1 [K04389]
* Fas (100726403): tumor necrosis factor receptor superfamily member 6 [K04390]
* Casp8 (100713334): caspase-8 [K04398; EC 3.4.22.61]
* Map2k4 (100733674): dual specificity mitogen-activated protein kinase kinase 4 [K04430; EC 2.7.12.2]
* Mapk9 (100714249): mitogen-activated protein kinase 9 isoform X2 [K04440; EC 2.7.11.24]
* Mapk10 (100718766): mitogen-activated protein kinase 10 [K04440; EC 2.7.11.24]
* Mapk8 (100722333): mitogen-activated protein kinase 8 isoform X2 [K04440; EC 2.7.11.24]
* Mapk14 (100723285): mitogen-activated protein kinase 14 isoform X2 [K04441; EC 2.7.11.24]
* Mapk11 (100724974): mitogen-activated protein kinase 11 isoform X1 [K04441; EC 2.7.11.24]
* Mapk13 (100729280): mitogen-activated protein kinase 13 [K04441; EC 2.7.11.24]
* Jun (100728775): LOW QUALITY PROTEIN: transcription factor AP-1 [K04448]
* Akt1 (100714724): RAC-alpha serine/threonine-protein kinase [K04456; EC 2.7.11.1]
* Akt2 (100719925): RAC-beta serine/threonine-protein kinase [K04456; EC 2.7.11.1]
* Akt3 (100724315): LOW QUALITY PROTEIN: RAC-gamma serine/threonine-protein kinase [K04456; EC 2.7.11.1]
* Chuk (100726357): inhibitor of nuclear factor kappa-B kinase subunit alpha isoform X1 [K04467; EC 2.7.11.10]
* Smad2 (100726958): LOW QUALITY PROTEIN: mothers against decapentaplegic homolog 2 [K04500]
* Il1b (100135556): interleukin-1 beta [K04519]
* Gnao1 (100716648): guanine nucleotide-binding protein G(o) subunit alpha [K04534]
* Gnai1 (100135528): guanine nucleotide-binding protein G(i) subunit alpha-1 [K04630]
* Gnai2 (100135529): guanine nucleotide-binding protein G(i) subunit alpha-2 [K04630]
* Gnai3 (100135530): guanine nucleotide-binding protein G(k) subunit alpha [K04630]
* 100732158: guanine nucleotide-binding protein G(s) subunit alpha [K04632]
* 100732436: guanine nucleotide-binding protein G(s) subunit alpha [K04632]
* Gnal (100716796): guanine nucleotide-binding protein G(olf) subunit alpha [K04633]
* Gnaq (100714586): guanine nucleotide-binding protein G(q) subunit alpha [K04634]
* Gna11 (100715351): guanine nucleotide-binding protein subunit alpha-11 [K04635]
* Gna14 (100731029): guanine nucleotide-binding protein subunit alpha-14 [K04636]
* Gna15 (100714518): guanine nucleotide-binding protein subunit alpha-15 [K04637]
* 100732697: guanine nucleotide-binding protein subunit alpha-15-like [K04637]
* Tgfbr1 (100715237): TGF-beta receptor type-1 isoform X1 [K04674; EC 2.7.11.30]
* Ifng (100379568): interferon gamma precursor [K04687]
* Cflar (100717997): CASP8 and FADD-like apoptosis regulator isoform X3 [K04724]
* Myd88 (100733381): myeloid differentiation primary response protein MyD88 [K04729]
* Irak1 (100735146): interleukin-1 receptor-associated kinase 1 isoform X1 [K04730; EC 2.7.11.1]
* Irak4 (100729751): LOW QUALITY PROTEIN: interleukin-1 receptor-associated kinase 4 [K04733; EC 2.7.11.1]
* Nfkbia (100723189): NF-kappa-B inhibitor alpha [K04734]
* Rela (100724366): transcription factor p65 isoform X1 [K04735]
* Ifngr1 (100724091): interferon gamma receptor 1 [K05132]
* Ifngr2 (100714935): interferon gamma receptor 2 [K05133]
* Il6 (106027696): interleukin-6 [K05405]
* Il12a (100379543): interleukin-12 subunit alpha precursor [K05406]
* 100734903: C-C motif chemokine 3 [K05408]
* 100735187: C-C motif chemokine 3 [K05408]
* 100733284: interferon beta [K05415]
* 100734449: interferon beta [K05415]
* Ifnb1 (111757491): interferon beta [K05415]
* Il12b (100135554): interleukin-12 subunit beta precursor [K05425]
* Il2 (100379540): interleukin-2 precursor [K05429]
* Il10 (100715618): interleukin 10 [K05443]
* Ticam1 (100717594): TIR domain-containing adapter molecule 1 [K05842]
* Plcb2 (100714143): 1-phosphatidylinositol 4,5-bisphosphate phosphodiesterase beta-2 isoform X4 [K05858; EC 3.1.4.11]
* Plcb3 (100727662): 1-phosphatidylinositol 4,5-bisphosphate phosphodiesterase beta-3 isoform X1 [K05858; EC 3.1.4.11]
* Plcb4 (100729394): 1-phosphatidylinositol 4,5-bisphosphate phosphodiesterase beta-4 isoform X1 [K05858; EC 3.1.4.11]
* Plcb1 (100730572): 1-phosphatidylinositol 4,5-bisphosphate phosphodiesterase beta-1 isoform X1 [K05858; EC 3.1.4.11]
* Cd3d (100727506): T-cell surface glycoprotein CD3 delta chain [K06450]
* Cd3e (100727781): T-cell surface glycoprotein CD3 epsilon chain isoform X2 [K06451]
* Cd3g (100726670): T-cell surface glycoprotein CD3 gamma chain [K06452]
* Cd247 (100736201): T-cell surface glycoprotein CD3 zeta chain [K06453]
* Ikbkb (100724538): inhibitor of nuclear factor kappa-B kinase subunit beta isoform X1 [K07209; EC 2.7.11.10]
* Ikbkg (100722308): NF-kappa-B essential modulator isoform X1 [K07210]
* Adcy1 (100715672): adenylate cyclase type 1 [K08041; EC 4.6.1.1]
* Calr (100713922): calreticulin [K08057]
* 100728485: calreticulin-like [K08057]
* Cxcl8 (100379599): interleukin-8 precursor [K10030]
* Tlr2 (100717682): toll-like receptor 2 [K10159]
* Tlr4 (100724803): toll-like receptor 4 [K10160]
* 100724130: toll-like receptor 9 [K10161]
* Tlr6 (100733137): toll-like receptor 6 [K10169]
* Ccl5 (100135495): C-C motif chemokine 5 precursor [K12499]
* Nos2 (100135576): nitric oxide synthase, inducible [K13241; EC 1.14.13.39]
* Tgfb1 (100135628): transforming growth factor beta-1 precursor [K13375]
* Tgfb2 (100720726): transforming growth factor beta-2 isoform X3 [K13376]
* Tgfb3 (100715426): transforming growth factor beta-3 [K13377]
* Ccl2 (100135494): C-C motif chemokine 2 precursor [K14624]
* 106027640: C-C motif chemokine 2 [K14624]

The pathway described above: Chagas disease - Cavia porcellus (domestic guinea pig)
KEGG pathway cpoc05142
Class: Human Diseases > Infectious disease: parasitic
